Pyrimidine metabolism - Metamycoplasma cloacale
KEGG pathway mclo00240
Organism: Metamycoplasma cloacale (Prokaryotes > Bacteria > Mycoplasmatota > Metamycoplasma)
Genes are placed on KEGG's reference pathway by orthology. The organism may not use every step.
Class: Metabolism > Nucleotide metabolism

Reactions:
dTMP => dTDP. ATP + dTMP <=> ADP + dTDP (R02094, EC 2.7.4.9). Catalysed by dTMP kinase: tmk (DK849_02490).
UMP <=> UDP. ATP + UMP <=> ADP + UDP (R00158, EC 2.7.4.22). Catalysed by uridylate kinase: DK849_00370.
Uracil => UMP. UMP + Diphosphate <=> Uracil + 5-Phospho-alpha-D-ribose 1-diphosphate (R00966, EC 2.4.2.9). Catalysed by uracil phosphoribosyltransferase: DK849_00450.
Uridine <=> Uracil. Uridine + Orthophosphate <=> Uracil + alpha-D-Ribose 1-phosphate (R01876, EC 2.4.2.2). Catalysed by pyrimidine-nucleoside phosphorylase: DK849_02185.
dUMP => dUDP. ATP + dUMP <=> ADP + dUDP (R02098, EC 2.7.4.9). Catalysed by dTMP kinase: tmk.
Deoxyuridine => dUMP. ATP + Deoxyuridine <=> ADP + dUMP (R02099, EC 2.7.1.21). Catalysed by thymidine kinase: DK849_02045.
Deoxyuridine <=> Uracil. Deoxyuridine + Orthophosphate <=> Uracil + 2-Deoxy-D-ribose 1-phosphate (R02484, EC 2.4.2.2). Catalysed by pyrimidine-nucleoside phosphorylase: DK849_02185.
Thymidine => dTMP. ATP + Thymidine <=> ADP + dTMP (R01567, EC 2.7.1.21). Catalysed by thymidine kinase: DK849_02045.
Thymidine <=> Thymine + 2-Deoxy-D-ribose 1-phosphate. Thymidine + Orthophosphate <=> Thymine + 2-Deoxy-D-ribose 1-phosphate (R01570, EC 2.4.2.2). Catalysed by pyrimidine-nucleoside phosphorylase: DK849_02185.
Cytosine <=> Cytidine. Cytidine + Orthophosphate <=> Cytosine + alpha-D-Ribose 1-phosphate (R02296, EC 2.4.2.2). Catalysed by pyrimidine-nucleoside phosphorylase: DK849_02185.
CMP <=> CDP. ATP + CMP <=> ADP + CDP (R00512, EC 2.7.4.25). Catalysed by CMP/dCMP kinase: DK849_02100.
dCMP <=> dCDP. ATP + dCMP <=> ADP + dCDP (R01665, EC 2.7.4.25). Catalysed by CMP/dCMP kinase: DK849_02100.
Deoxycytidine => Deoxyuridine. Deoxycytidine + H2O <=> Deoxyuridine + Ammonia (R02485, EC 3.5.4.5). Catalysed by cytidine deaminase: DK849_02210.
Cytidine => Uridine. Cytidine + H2O <=> Uridine + Ammonia (R01878, EC 3.5.4.5). Catalysed by cytidine deaminase: DK849_02210.
P1,P4-Bis(5'-uridyl) tetraphosphate => UTP. P1,P4-Bis(5'-uridyl) tetraphosphate + H2O <=> UTP + UMP (R00969, EC 3.6.1.17). Catalysed by bis(5'-nucleosidyl)-tetraphosphatase: DK849_02510.
2',3'-Cyclic UMP => 3'-UMP. 2',3'-Cyclic UMP + H2O <=> 3'-UMP (R03538, EC 3.1.4.16). Catalysed by 2',3'-cyclic-nucleotide 2'-phosphodiesterase: DK849_01415.
2',3'-Cyclic CMP => 3'-CMP. 2',3'-Cyclic CMP + H2O <=> 3'-CMP (R03929, EC 3.1.4.16). Catalysed by 2',3'-cyclic-nucleotide 2'-phosphodiesterase: DK849_01415.
